Heme O biosynthesis in Pedobacter xixiisoli

Class: Porphyrin-containing compound metabolism. Proteins placed by automatic annotation (unreviewed entries).

Sub-pathway: heme O from protoheme
Step 1 of 1: heme o synthase (EC 2.5.1.141). Genes: ctaB (SAMN06297358_4170, A0A286AF07)
  heme b + (2E,6E)-farnesyl diphosphate + H2O = Fe(II)-heme o + diphosphate [RHEA:28070]
